Organism: Tripterygium wilfordii
Source: MapMan bin assignment (PLAZA 5.0)

ATPase component (1):
TWI53G0264

MapMan bin: Chromatin organisation > nucleosome remodeling > ETL1 chromatin remodeling complex
Identifier: 12.4.6
Parent bin: Chromatin organisation > nucleosome remodeling
Child terms with annotated genes: Chromatin organisation > nucleosome remodeling > ETL1 chromatin remodeling complex > ATPase component Etl1 (1)
